Pathway: Phenylalanine, tyrosine and tryptophan biosynthesis - Mangrovimonas sp. YM274
KEGG pathway mang00400
Organism: Mangrovimonas sp. YM274 (Prokaryotes > Bacteria > Bacteroidota > Mangrovimonas)
Derived from the reference map by orthology, which does not show that the pathway is active here.
Class: Metabolism > Amino acid metabolism

Tryptophan biosynthesis, chorismate => tryptophan (module M00023, complete in this genome):
(1) Chorismate => Anthranilate. Chorismate + Ammonia <=> Anthranilate + Pyruvate + H2O (R00985, EC 4.1.3.27). Catalysed by anthranilate synthase component I: RBH95_13090; anthranilate synthase component II: RBH95_13085. Alternatively: Chorismate + L-Glutamine <=> Anthranilate + Pyruvate + L-Glutamate (R00986, EC 4.1.3.27). Catalysed by anthranilate synthase component I: RBH95_13090; anthranilate synthase component II: RBH95_13085.
(2) Anthranilate <=> N-(5-Phospho-D-ribosyl)anthranilate. N-(5-Phospho-D-ribosyl)anthranilate + Diphosphate <=> Anthranilate + 5-Phospho-alpha-D-ribose 1-diphosphate (R01073, EC 2.4.2.18). Catalysed by anthranilate phosphoribosyltransferase: trpD (RBH95_13080).
(3) N-(5-Phospho-D-ribosyl)anthranilate <=> 1-(2-Carboxyphenylamino)-1-deoxy-D-ribulose 5-phosphate (R03509, EC 5.3.1.24). Catalysed by phosphoribosylanthranilate isomerase: RBH95_13070.
(4) 1-(2-Carboxyphenylamino)-1-deoxy-D-ribulose 5-phosphate <=> Indoleglycerol phosphate. 1-(2-Carboxyphenylamino)-1-deoxy-D-ribulose 5-phosphate <=> Indoleglycerol phosphate + CO2 + H2O (R03508, EC 4.1.1.48). Catalysed by indole-3-glycerol phosphate synthase: trpC (RBH95_13075).
(5) Indoleglycerol phosphate <=> L-Tryptophan. L-Serine + Indoleglycerol phosphate <=> L-Tryptophan + D-Glyceraldehyde 3-phosphate + H2O (R02722, EC 4.2.1.20). Catalysed by tryptophan synthase alpha chain: trpA (RBH95_13060); tryptophan synthase beta chain: trpB (RBH95_13065).

Shikimate pathway, phosphoenolpyruvate + erythrose-4P => chorismate (module M00022, partly present):
(1) Phosphoenolpyruvate + D-Erythrose 4-phosphate => 2-Dehydro-3-deoxy-D-arabino-heptonate 7-phosphate. Reaction R01826. No gene is listed for this step.
(2) 2-Dehydro-3-deoxy-D-arabino-heptonate 7-phosphate => 3-Dehydroquinate. 2-Dehydro-3-deoxy-D-arabino-heptonate 7-phosphate <=> 3-Dehydroquinate + Orthophosphate (R03083, EC 4.2.3.4). Catalysed by 3-dehydroquinate synthase: aroB (RBH95_08860).
(3) 3-Dehydroquinate <=> 3-Dehydroshikimate. 3-Dehydroquinate <=> 3-Dehydroshikimate + H2O (R03084, EC 4.2.1.10). Catalysed by 3-dehydroquinate dehydratase II: aroQ (RBH95_08400).
(4) 3-Dehydroshikimate <=> Shikimate. Reaction R02413. No gene is listed for this step.
(5) Shikimate => Shikimate 3-phosphate. ATP + Shikimate <=> ADP + Shikimate 3-phosphate (R02412, EC 2.7.1.71). Catalysed by shikimate kinase: RBH95_06590.
(6) Shikimate 3-phosphate <=> 5-O-(1-Carboxyvinyl)-3-phosphoshikimate. Phosphoenolpyruvate + Shikimate 3-phosphate <=> Orthophosphate + 5-O-(1-Carboxyvinyl)-3-phosphoshikimate (R03460, EC 2.5.1.19). Catalysed by 3-phosphoshikimate 1-carboxyvinyltransferase: RBH95_04270.
(7) 5-O-(1-Carboxyvinyl)-3-phosphoshikimate => Chorismate. 5-O-(1-Carboxyvinyl)-3-phosphoshikimate <=> Chorismate + Orthophosphate (R01714, EC 4.2.3.5). Catalysed by chorismate synthase: aroC (RBH95_09470).

Phenylalanine biosynthesis, chorismate => phenylpyruvate => phenylalanine (module M00024, partly present):
(1) Chorismate <=> Prephenate (R01715, EC 5.4.99.5). Catalysed by chorismate mutase: RBH95_04230.
(2) Prephenate => Phenylpyruvate. Prephenate <=> Phenylpyruvate + H2O + CO2 (R01373, EC 4.2.1.51). Catalysed by prephenate dehydratase: RBH95_04215.
(3) Phenylpyruvate <=> L-Phenylalanine. L-Phenylalanine + 2-Oxoglutarate <=> Phenylpyruvate + L-Glutamate (R00694, EC 2.6.1.1, 2.6.1.9). Catalysed by aspartate aminotransferase: RBH95_14495, RBH95_14810; histidinol-phosphate aminotransferase: hisC (RBH95_09075).

Tyrosine biosynthesis, chorismate => HPP => tyrosine (module M00025, partly present):
(1) Chorismate <=> Prephenate. Reaction R01715 (RBH95_04230), as in step 1 of module M00024.
(2) Prephenate <=> 3-(4-Hydroxyphenyl)pyruvate. Prephenate + NAD+ <=> 3-(4-Hydroxyphenyl)pyruvate + CO2 + NADH + H+ (R01728, EC 1.3.1.12). Catalysed by prephenate dehydrogenase: RBH95_04225.
(3) 3-(4-Hydroxyphenyl)pyruvate <=> L-Tyrosine. L-Tyrosine + 2-Oxoglutarate <=> 3-(4-Hydroxyphenyl)pyruvate + L-Glutamate (R00734, EC 2.6.1.1, 2.6.1.9). Catalysed by aspartate aminotransferase: RBH95_14495, RBH95_14810; histidinol-phosphate aminotransferase: hisC.

Further reactions:
  L-Arogenate => L-Phenylalanine. L-Arogenate <=> L-Phenylalanine + H2O + CO2 (R00691, EC 4.2.1.51). Catalysed by prephenate dehydratase: RBH95_04215.
  Indoleglycerol phosphate <=> Indole. Indoleglycerol phosphate <=> Indole + D-Glyceraldehyde 3-phosphate (R02340, EC 4.2.1.20). Catalysed by tryptophan synthase alpha chain: trpA; tryptophan synthase beta chain: trpB.
  Indole => L-Tryptophan. L-Serine + Indole <=> L-Tryptophan + H2O (R00674, EC 4.2.1.20). Catalysed by tryptophan synthase alpha chain: trpA; tryptophan synthase beta chain: trpB.

Compounds on the reference map, across all species:
Phosphoenolpyruvate; L-Tryptophan; L-Phenylalanine; L-Tyrosine; Anthranilate; 5-Phospho-alpha-D-ribose 1-diphosphate; Phenylpyruvate; 3,4-Dihydroxybenzoate; Chorismate; Prephenate; D-Erythrose 4-phosphate; Quinate; D-Fructose 1,6-bisphosphate; L-Aspartate 4-semialdehyde; Indole; Shikimate; 3-Hydroxybenzoate; L-Arogenate; 3-Dehydroquinate; D-Fructose 1-phosphate; 3-(4-Hydroxyphenyl)pyruvate; 5-O-(1-Carboxyvinyl)-3-phosphoshikimate; 1-(2-Carboxyphenylamino)-1-deoxy-D-ribulose 5-phosphate; 3-Dehydroshikimate; Shikimate 3-phosphate; Indoleglycerol phosphate; N-(5-Phospho-D-ribosyl)anthranilate; 2-Dehydro-3-deoxy-D-arabino-heptonate 7-phosphate; 6-Deoxy-5-ketofructose 1-phosphate; 2-Amino-3,7-dideoxy-D-threo-hept-6-ulosonic acid; L-Homophenylalanine; 2-Oxo-4-phenylbutyric acid; 2-Benzylmalic acid; 3-Benzylmalic acid; (4R,5R)-4,5-Dihydroxycyclohexa-1(6),2-diene-1-carboxylate

Modules complete in this genome:
  Tryptophan biosynthesis, chorismate => tryptophan (M00023)

Related pathways:
  Glycolysis / Gluconeogenesis; Pentose phosphate pathway; Ubiquinone and other terpenoid-quinone biosynthesis; Tyrosine metabolism; Phenylalanine metabolism; Benzoate degradation; Tryptophan metabolism; Carbon fixation by Calvin cycle; Folate biosynthesis
